# AA46G00142 targets

Organism: Aethionema arabicum
Source: PlantRegMap
Method: promoter motif matches that lie in conserved elements or pass the FunTFBS conservation filter

Targets with a functional binding site (FunTFBS) (19):
AA38G00049, AA61G00540, AA120G00002, AA32G00476, AA95G00007, AA9G00099, AA31G00836, AA8G00146, AA10G00348, AA10G00102, AA26G00829, AA54G00038, AA26G00026, AA529G00001, AA89G00007, AA58G00032, AA58G00033, AA102G00291, AA93G00096

Targets with a motif in a conserved element (110):
AA103G00008, AA10G00057, AA10G00059, AA10G00166, AA10G00176, AA10G00284, AA10G00423, AA123G00016, AA127G00012, AA12G00141, AA12G00169, AA12G00212, AA15G00018, AA15G00145, AA17G00002, AA18G00016, AA19G00076, AA19G00217, AA19G00281, AA20G00071, AA21G00044, AA21G00146, AA21G00229, AA21G00367, AA23G00085,
AA26G00073, AA26G00219, AA26G00221, AA26G00292, AA26G00293, AA26G00784, AA29G00091, AA29G00223, AA29G00268, AA29G00317, AA2G00189, AA31G00088, AA31G00097, AA31G00098, AA31G00119, AA31G00377, AA31G00431, AA31G00651, AA32G00441, AA32G00457, AA32G00586, AA32G00617, AA32G00789, AA32G01135, AA33G00144,
AA33G00333, AA33G00334, AA36G00036, AA39G00063, AA39G00219, AA39G00271, AA39G00298, AA39G00394, AA39G00661, AA3G00139, AA3G00218, AA3G00326, AA40G00411, AA40G00478, AA43G00017, AA44G00255, AA44G00580, AA44G00732, AA484G00004, AA4G00044, AA4G00167, AA4G00202, AA53G00413, AA53G00448, AA53G00539,
AA53G00761, AA53G00925, AA53G01176, AA53G01177, AA53G01178, AA53G01248, AA54G00018, AA54G00021, AA54G00024, AA56G00014, AA56G00025, AA57G00043, AA57G00145, AA57G00188, AA57G00367, AA5G00253, AA60G00279, AA61G00202, AA61G00574, AA65G00032, AA65G00047, AA65G00048, AA65G00225, AA65G00252, AA65G00264,
AA6G00312, AA72G00021, AA76G00027, AA87G00001, AA87G00059, AA87G00382, AA8G00181, AA96G00011, AA96G00041, AA9G00186
